# Cell cycle organisation > germline development > gamete fusion > gamete interaction factor (EC1)

Organism: Glycine max
Source: MapMan bin assignment (PLAZA 5.0)

Genes assigned to this bin (7):
- LOC102670289 (egg cell-secreted protein 1.1)
- LOC102670118 (egg cell-secreted protein 1.1)
- Glyma.08G145800
- LOC100801164 (egg cell-secreted protein 1.1)
- LOC102664760 (egg cell-secreted protein 1.1)
- Glyma.05G187500
- LOC102667984 (egg cell-secreted protein 1.3)

Identifier: 13.7.2.4
Parent bin: Cell cycle organisation > germline development > gamete fusion
